TP53 Regulates Transcription of Genes Involved in G2 Cell Cycle Arrest

Organism: Rattus norvegicus
Source: Reactome R-RNO-6804114

Inferred computationally, by protein orthology, from the curated human pathway; names of forms and residue numbers follow that pathway's proteins.

Parent pathway: TP53 Regulates Transcription of Cell Cycle Genes

PMID: 20460379, 23485469, 10524633, 15186775, 9659898, 7973727, 24096481, 15574328, 7784094, 17719541, 11574543, 16772293

Steps, following the curated links (steps without a link are placed after those that make their inputs):

(1) SFN dimerizes
Inputs: 2 SFN
Outputs: SFN dimer
Takes place in: cytosol
Where:
  SFN dimer = complex of 2 SFN
PMID: 17172876
Next: step 3, step 2

(2) SFN dimer binds CDK1 and CCNB1
Inputs: SFN dimer + CCNB1:CDK1
Outputs: SFN Dimer:CCNB1:CDK1
Takes place in: cytosol
Where:
  CCNB1:CDK1 = complex of CCNB1, CDK1
  SFN Dimer:CCNB1:CDK1 = complex of SFN dimer, CCNB1:CDK1
PMID: 10524633

(3) SFN dimer binds BAX
Inputs: SFN dimer + Bax
Outputs: SFN Dimer:BAX
Takes place in: cytosol
Where:
  SFN Dimer:BAX = complex of SFN dimer, Bax
PMID: 11574543

(4) GADD45A binds AURKA
Inputs: AURKA + Gadd45a
Outputs: GADD45A:AURKA
Takes place in: nucleoplasm
Where:
  GADD45A:AURKA = complex of AURKA, Gadd45a
PMID: 20460379, 16772293

(5) GADD45A binds PCNA
Inputs: Gadd45a + PCNA homotrimer
Outputs: GADD45A:PCNA
Takes place in: nucleoplasm
Where:
  PCNA homotrimer = complex of 3 PCNA
  GADD45A:PCNA = complex of Gadd45a, PCNA homotrimer
PMID: 20460379, 23485469, 7973727, 7784094

Members (7): Aurka, Bax, Ccnb1, Cdk1, Gadd45a, Pcna, Sfn